Phenylalanine, tyrosine and tryptophan biosynthesis in unclassified Bacteroides (metagenomic species pangenome msp_0658)
Subsystem of Gut microbiome atlas model msp_0658, a genome-scale metabolic model of unclassified Bacteroides (metagenomic species pangenome msp_0658). It holds 18 reactions.
The model file names no subsystems; reactions are grouped by the subsystem or pathway that their identifiers have in BiGG, VMH, KEGG or MetaCyc, so a group may be only a fragment of its pathway.

reaction | equation | compartment | EC | gene rule | PMID
L-Serine hydro-lyase (adding indoleglycerol-phosphate) | L-Serine + indol → H2O + L-Tryptophan | cytosol | 4.2.1.20 | - | -
L-Arogenate hydro-lyase (decarboxylating) | H+ + Pretyrosine → H2O + CO2 + L-Phenylalanine | cytosol | 4.2.1.51, 4.2.1.91 | - | -
Phosphoenolpyruvate:D-erythrose-4-phosphate | H2O + Phosphoenolpyruvate + D-Erythrose4-phosphate → Phosphate + H+ + DAHP | cytosol | 2.5.1.54, 4.1.2.15 | - | -
2-Dehydro-3-deoxy-D-arabino-heptonate 7-phosphate phosphate-lyase | DAHP → Phosphate + H+ + 5-Dehydroquinate | cytosol | 4.2.3.4, 4.6.1.3 | - | -
3-Dehydroquinate hydro-lyase | 5-Dehydroquinate → H2O + 3-Dehydroshikimate | cytosol | 4.2.1.10 | - | -
Shikimate:NADP+ 5-oxidoreductase | NADP + Shikimate ⇌ NADPH + H+ + 3-Dehydroshikimate | cytosol | 1.1.1.25, 1.1.1.282 | - | -
(1S,2R)-1-C-(indol-3-yl)glycerol 3-phosphate | Glyceraldehyde3-phosphate + indol → Indoleglycerol phosphate | cytosol | 4.1.2.8, 4.2.1.20 | - | -
ATP:shikimate 3-phosphotransferase | ATP + Shikimate → ADP + 3-phosphoshikimate | cytosol | 2.7.1.71 | - | -
Phosphoenolpyruvate:3-phosphoshikimate | Phosphoenolpyruvate + 3-phosphoshikimate ⇌ Phosphate + H+ + 5-O--1-Carboxyvinyl-3-phosphoshikimate | cytosol | 2.5.1.19 | - | -
5-O-(1-Carboxyvinyl)-3-phosphoshikimate phosphate-lyase | 5-O--1-Carboxyvinyl-3-phosphoshikimate → Phosphate + H+ + Chorismate | cytosol | 4.2.3.5 | - | -
Chorismate pyruvate-lyase (amino-accepting) | NH3 + Chorismate → H2O + Pyruvate + H+ + Anthranilate | cytosol | 4.1.3.27 | - | -
N-(5-Phospho-D-ribosyl)anthranilate:pyrophosphate | Anthranilate + PRPP → PPi + N-5-phosphoribosyl-anthranilate | cytosol | 2.4.2.18 | - | -
N-(5-Phospho-beta-D-ribosyl)anthranilate ketol-isomerase | N-5-phosphoribosyl-anthranilate ⇌ 1-(2-carboxyphenylamino)-1-deoxyribulose 5-phosphate | cytosol | 5.3.1.24 | - | -
1-(2-Carboxyphenylamino)-1-deoxy-D-ribulose-5-phosphate | H+ + 1-(2-carboxyphenylamino)-1-deoxyribulose 5-phosphate → H2O + CO2 + Indoleglycerol phosphate | cytosol | 4.1.1.48 | - | -
Chorismate pyruvate-lyase (amino-accepting) | L-Glutamine + Chorismate → Pyruvate + L-Glutamate + H+ + Anthranilate | cytosol | 4.1.3.27 | - | -
Chorismate pyruvatemutase | Chorismate → Prephenate | cytosol | 5.4.99.5 | - | -
Prephenate hydro-lyase (decarboxylating) | H+ + Prephenate → H2O + CO2 + Phenylpyruvate | cytosol | 4.2.1.51, 4.2.1.91 | - | -
Prephenate:NAD+ oxidoreductase(decarboxylating) | NAD + Prephenate → NADH + CO2 + p-hydroxyphenylpyruvate | cytosol | 1.3.1.12, 1.3.1.43, 1.3.1.52 | - | -